A KEGG organism pathway
Organism: Oceanobacillus jeddahense (Prokaryotes > Bacteria > Bacilli > Oceanobacillus)
Projected from a reference pathway through KEGG orthologs, so not all of it need apply to this organism.
Only part of this genome's gene assignments is listed here.

## Reactions
3-Oxo-OPC8-CoA => OPC6-CoA. OPC6-CoA + Acetyl-CoA <=> CoA + 3-Oxo-OPC8-CoA (R07891, EC 2.3.1.16). Catalysed by acetyl-CoA acyltransferase: NP439_18325, NP439_19705.
3-Oxo-OPC6-CoA => OPC4-CoA. OPC4-CoA + Acetyl-CoA <=> CoA + 3-Oxo-OPC6-CoA (R07895, EC 2.3.1.16). Catalysed by acetyl-CoA acyltransferase: NP439_18325, NP439_19705.
3-Oxo-OPC4-CoA => (+)-7-Isojasmonic acid CoA. (+)-7-Isojasmonic acid CoA + Acetyl-CoA <=> CoA + 3-Oxo-OPC4-CoA (R07899, EC 2.3.1.16). Catalysed by acetyl-CoA acyltransferase: NP439_18325, NP439_19705.

This pathway is alpha-Linolenic acid metabolism - Oceanobacillus jeddahense.
KEGG pathway ojd00592
Class: Metabolism > Lipid metabolism
